Pathway: Ascorbate and aldarate metabolism - Crocosphaera subtropica
KEGG pathway cyt00053
Organism: Crocosphaera subtropica (Prokaryotes > Bacteria > Cyanobacteriota > Crocosphaera)
Derived from the reference map by orthology, which does not show that the pathway is active here.
Class: Metabolism > Carbohydrate metabolism

UDP-GlcA/GalA biosynthesis, UDP-Glc => UDP-GlcA => UDP-GalA (module M00999, complete in this genome)
(1) UDP-glucose => UDP-glucuronate. UDP-glucose + H2O + 2 NAD+ <=> UDP-glucuronate + 2 NADH + 2 H+ (R00286, EC 1.1.1.22). Catalysed by UDPglucose 6-dehydrogenase: ugd (cce_3423).
(2) UDP-glucuronate <=> UDP-D-galacturonate (R01385, EC 5.1.3.6). Catalysed by UDP-glucuronate 4-epimerase: cce_2101.

Further reactions
D-Glucuronate <=> L-Gulonate. L-Gulonate + NADP+ <=> D-Glucuronate + NADPH + H+ (R01481, EC 1.1.1.2). Catalysed by alcohol dehydrogenase (NADP+): cce_0782.
L-Gulono-1,4-lactone => L-xylo-Hexulonolactone. L-Gulono-1,4-lactone + Oxygen <=> L-xylo-Hexulonolactone + Hydrogen peroxide (R03184, EC 1.1.3.8). Catalysed by L-gulonolactone oxidase: cce_4306.
D-Glucuronolactone <=> D-Glucarate. D-Glucuronolactone + NAD+ + 2 H2O <=> D-Glucarate + NADH + H+ (R02957, EC 1.2.1.3). Catalysed by aldehyde dehydrogenase (NAD+): cce_2680, cce_3229.
2,5-Dioxopentanoate <=> 2-Oxoglutarate. 2,5-Dioxopentanoate + NADP+ + H2O <=> 2-Oxoglutarate + NADPH + H+ (R00264, EC 1.2.1.3). Catalysed by aldehyde dehydrogenase (NAD+): cce_2680, cce_3229.

Modules complete in this genome
UDP-GlcA/GalA biosynthesis, UDP-Glc => UDP-GlcA => UDP-GalA (M00999)
